AGORA2 Lachnoanaerobaculum orale DSM 24553: Purine synthesis
Organism: Lachnoanaerobaculum orale DSM 24553
11 reactions and 9 genes.
Reactions are grouped by the subsystem they have in other AGORA2 strains.

- N6-(1,2-Dicarboxyethyl)-AMP ⇌ AMP + Fumarate in the cytoplasm. adenylsuccinate lyase (EC 4.3.2.2), encoded by Lachnoanaerobaculum_orale_DSM_24553__.RAST.CDS.1627.
- (S)-2-[5-Amino-1-(5-phospho-D-ribosyl)imidazole-4-carboxamido]succinate ⇌ 5-Amino-1-(5-Phospho-D-ribosyl)imidazole-4-carboxamide + Fumarate in the cytoplasm. adenylosuccinate lyase (EC 4.3.2.2), encoded by Lachnoanaerobaculum_orale_DSM_24553__.RAST.CDS.1627.
- 10-Formyltetrahydrofolate + 5-Amino-1-(5-Phospho-D-ribosyl)imidazole-4-carboxamide ⇌ 5-Formamido-1-(5-phospho-D-ribosyl)imidazole-4-carboxamide + 5,6,7,8-Tetrahydrofolate in the cytoplasm. Phosphoribosylaminoimidazolecarboxamide Formyltransferase (EC 2.1.2.3), encoded by Lachnoanaerobaculum_orale_DSM_24553__.RAST.CDS.1160 and Lachnoanaerobaculum_orale_DSM_24553__.RAST.CDS.1160.
- Water + IMP ⇌ 5-Formamido-1-(5-phospho-D-ribosyl)imidazole-4-carboxamide in the cytoplasm. IMP Cyclohydrolase (EC 2.1.2.3, 3.5.4.10), encoded by Lachnoanaerobaculum_orale_DSM_24553__.RAST.CDS.1160 and Lachnoanaerobaculum_orale_DSM_24553__.RAST.CDS.1160.
- L-glutamine + Water + 5-Phospho-alpha-D-ribose 1-diphosphate → L-glutamate + Diphosphate + 5-Phospho-beta-D-ribosylamine in the cytoplasm. Glutamine Phosphoribosyldiphosphate Amidotransferase (EC 2.4.2.14), encoded by Lachnoanaerobaculum_orale_DSM_24553__.RAST.CDS.901.
- ATP + Glycine + 5-Phospho-beta-D-ribosylamine → ADP + N1-(5-Phospho-D-ribosyl)glycinamide + proton + hydrogenphosphate in the cytoplasm. phosphoribosylglycinamide synthetase (EC 6.3.4.13), encoded by Lachnoanaerobaculum_orale_DSM_24553__.RAST.CDS.1806.
- 10-Formyltetrahydrofolate + N1-(5-Phospho-D-ribosyl)glycinamide → N2-Formyl-N1-(5-phospho-D-ribosyl)glycinamide + proton + 5,6,7,8-Tetrahydrofolate in the cytoplasm. phosphoribosylglycinamide formyltransferase, irreversible (EC 2.1.2.2), encoded by Lachnoanaerobaculum_orale_DSM_24553__.RAST.CDS.1807.
- ATP + N2-Formyl-N1-(5-phospho-D-ribosyl)glycinamide + L-glutamine + Water → ADP + 2-(Formamido)-N1-(5-phospho-D-ribosyl)acetamidine + L-glutamate + proton + hydrogenphosphate in the cytoplasm. Phosphoribosylformylglycinamidine Synthase (EC 6.3.5.3), encoded by unknown gene and Lachnoanaerobaculum_orale_DSM_24553__.RAST.CDS.799 and Lachnoanaerobaculum_orale_DSM_24553__.RAST.CDS.799.
- ATP + 2-(Formamido)-N1-(5-phospho-D-ribosyl)acetamidine → ADP + 5-amino-1-(5-phospho-D-ribosyl)imidazole + 2 proton + hydrogenphosphate in the cytoplasm. phosphoribosylaminoimidazole synthase (EC 6.3.3.1), encoded by Lachnoanaerobaculum_orale_DSM_24553__.RAST.CDS.1808.
- 5-amino-1-(5-phospho-D-ribosyl)imidazole + ATP + Bicarbonate → 5-amino-1-(5-phospho-D-ribosyl)imidazole-4-carboxylate + ADP + proton + hydrogenphosphate in the cytoplasm. Phosphoribosylaminoimidazole carboxylase (EC 4.1.1.21), encoded by Lachnoanaerobaculum_orale_DSM_24553__.RAST.CDS.1809 and unknown gene.
- 5-amino-1-(5-phospho-D-ribosyl)imidazole-4-carboxylate + L-aspartate + ATP → (S)-2-[5-Amino-1-(5-phospho-D-ribosyl)imidazole-4-carboxamido]succinate + ADP + proton + hydrogenphosphate in the cytoplasm. phosphoribosylaminoimidazolesuccinocarboxamide synthase (EC 6.3.2.6), encoded by Lachnoanaerobaculum_orale_DSM_24553__.RAST.CDS.1628.